Galactose metabolism in Catenibacterium mitsuokai ERR2221198
Subsystem of AGORA2 Catenibacterium mitsuokai ERR2221198, a genome-scale metabolic model of Catenibacterium mitsuokai ERR2221198, version 2.01. It holds 9 reactions and 11 genes.

1. 6-phospho-beta-galactosidase (6PGALSZ), EC 3.2.1.85
   Water + Lactose 6-phosphate <-> 6-Phospho-D-galactose + D-glucose  (cytosol)

2. 6-phospho-beta-galactosidase (6PGALSZ2i), EC 3.2.1.85
   Water + Lactose 6-phosphate <-> 6-Phospho-D-galactose + beta D-glucose  (cytosol)
   Genes: ERR2221198.contigs.RAST.CDS.10

3. galactose-6-phosphate isomerase (GAL6PI), EC 5.3.1.26
   6-Phospho-D-galactose <-> D-Tagatose 6-phosphate  (cytosol)

4. b-galactosidase (LACZ), EC 3.2.1.23
   Water + Lactose -> D-Galactose + D-glucose  (cytosol)
   Genes: ERR2221198.contigs.RAST.CDS.864 or ERR2221198.contigs.RAST.CDS.769

5. Galactokinase (GALK), EC 2.7.1.6
   ATP + D-Galactose -> ADP + D-galactopyranose 1-phosphate + proton  (cytosol)
   Genes: ERR2221198.contigs.RAST.CDS.1685 or ERR2221198.contigs.RAST.CDS.1867 or ERR2221198.contigs.RAST.CDS.2525 or ERR2221198.contigs.RAST.CDS.552 or ERR2221198.contigs.RAST.CDS.8

6. Galactose-1-Phosphate Uridylyltransferase (GALT), EC 2.7.7.10, 2.7.7.64
   D-galactopyranose 1-phosphate + proton + UTP <-> Diphosphate + UDP-D-galactose(2-)  (cytosol)
   Genes: ERR2221198.contigs.RAST.CDS.554

7. UDPglucose 4-Epimerase (UDPG4E), EC 5.1.3.2
   UDPglucose <-> UDP-D-galactose(2-)  (cytosol)
   Genes: ERR2221198.contigs.RAST.CDS.253 or ERR2221198.contigs.RAST.CDS.562

8. UDPglucose-Hexose-1-Phosphate Uridylyltransferase (UGLT), EC 2.7.7.12
   D-galactopyranose 1-phosphate + UDPglucose <-> D-Glucose 1-phosphate + UDP-D-galactose(2-)  (cytosol)

9. Tagatose-bisphosphate aldolase (TGBPA), EC 4.1.2.40
   D-Tagatose 1,6-biphosphate <-> Dihydroxyacetone phosphate + Glyceraldehyde 3-phosphate  (cytosol)